Pathway: Bacterial secretion system - Staphylococcus lloydii
KEGG pathway sllo03070
Organism: Staphylococcus lloydii (Prokaryotes > Bacteria > Bacilli > Staphylococcus)
Genes are placed on KEGG's reference pathway by orthology. The organism may not use every step.
Class: Environmental Information Processing > Membrane transport

Gram-negative bacteria secrete a wide range of proteins whose functions include biogenesis of organelles, such as pilli and flagella, nutrient acquisition, virulence, and efflux of drugs and other toxins. Six distinct secretion systems have been shown to mediate protein export through the inner and outer membranes of Gram-negative bacteria. These pathways are highly conserved throughout the Gram-negative bacterial species. In Gram-positive bacteria, secreted proteins are commonly translocated across the single membrane by the Sec pathway or the two-arginine (Tat) pathway.

## Genes
- secDF (ISP08_06065): protein translocase subunit SecDF [K12257]
- secE (ISP08_11175): preprotein translocase subunit SecE [K03073]
- secG (ISP08_09865): preprotein translocase subunit SecG [K03075]
- secY (ISP08_03595): preprotein translocase subunit SecY [K03076]
- yajC (ISP08_06060): preprotein translocase subunit YajC [K03210]
- yidC (ISP08_04180): membrane protein insertase YidC [K03217]
- secA (ISP08_10010): preprotein translocase subunit SecA [K03070; EC 7.4.2.8]
- ftsY (ISP08_07935): signal recognition particle-docking protein FtsY [K03110]
- ffh (ISP08_07925): signal recognition particle protein [K03106; EC 3.6.5.4]
